A KEGG organism pathway
Organism: Natator depressus (flatback sea turtle) (Eukaryotes > Animals > Reptiles > Testudines)
Genes are placed on KEGG's reference pathway by orthology. The organism may not use every step.
Only part of this genome's gene assignments is listed here.

[Interactions and regulation (reference wiring, genes placed by orthology)]
* Calcium cation binds GUCA1A group (GUCA1A, GUCA1B, GUCA1C, 141987755 [GUCA1]).
* GUCA1A group inhibits GUCY2D.
* GUCY2D activates 3',5'-Cyclic GMP.
* RCVRN inhibits GRK1/GRK7.
* RCVRN binds Calcium cation.
* Calcium cation binds CALM3 group (CALM3, CALM2, CALM1, CALML4, CALML6, 141980937 [CALM], 141990547 [CALM]).
* CALM3 group inhibits CNGA1/CNGB1.
* 3',5'-Cyclic GMP binds CNGA1/CNGB1.
* RCVRN dissociates from Calcium cation.
* GRK1/GRK7 inhibits RHO/141975748 [RHO] by phosphorylation.
* RHO/141975748 [RHO] activates GNAT2/GNAT1/GNB1.
* GNAT2/GNAT1/GNB1 activates PDE6B/PDE6G.
* SAG inhibits RHO/141975748 [RHO].
* RGS9 inhibits GNAT2/GNAT1/GNB1.
* Magnesium cation binds GUCA1A group.
* GUCA1A group activates GUCY2D.
* RHO/141975748 [RHO] binds 11-cis-Retinal.
* Retinal binds RHO/141975748 [RHO].
* 3',5'-Cyclic GMP dissociates from CNGA1/CNGB1.

[Genes]
* GRK1 (141979029): rhodopsin kinase [K00909; EC 2.7.11.14]
* GRK7 (141993424): rhodopsin kinase [K00909; EC 2.7.11.14]
* CALM3 (141976738): calmodulin [K02183]
* 141980937: calmodulin [K02183]
* CALM2 (141985364): calmodulin [K02183]
* CALM1 (141989431): calmodulin [K02183]
* 141990547: calmodulin [K02183]
* CALML4 (141995423): calmodulin [K02183]
* CALML6 (142000869): calmodulin [K02183]
* 141975748: rhodopsin [K04250]
* RHO (141990427): rhodopsin [K04250]
* GNB1 (142000868): guanine nucleotide-binding protein G(I)/G(S)/G(T) subunit beta-1 [K04536]
* GNAT2 (141975788): guanine nucleotide-binding protein G(t) subunit alpha-2 [K04631]
* GNAT1 (141991537): guanine nucleotide-binding protein G(t) subunit alpha-1 [K04631]
* CNGA1 (141986676): cyclic nucleotide gated channel alpha 1 [K04948]
* CNGB1 (141996464): cyclic nucleotide gated channel beta 1 [K04952]
* GUCA1A (141975638): guanylate cyclase activator 1 [K08328]
* GUCA1B (141975809): guanylate cyclase activator 1 [K08328]
* GUCA1C (141984191): guanylate cyclase activator 1 [K08328]
* 141987755: guanylate cyclase activator 1 [K08328]
* GUCY2D (141978819): guanylate cyclase 2D/E [K12321; EC 4.6.1.2]
* SLC24A1 (141995401): solute carrier family 24 (sodium/potassium/calcium exchanger), member 1 [K13749]
* PDE6B (141987817): rod cGMP-specific 3',5'-cyclic phosphodiesterase subunit beta [K13756; EC 3.1.4.35]
* PDE6G (141998377): retinal rod rhodopsin-sensitive cGMP 3',5'-cyclic phosphodiesterase subunit gamma [K13759]
* RCVRN (141976495): recoverin [K13764]
* RGS9 (141998386): regulator of G-protein signaling 9 [K13765]
* SAG (141994056): S-arrestin [K19627]

The pathway described above: Phototransduction - Natator depressus (flatback sea turtle)
KEGG pathway nds04744
Class: Organismal Systems > Sensory system
